# Novobiocin biosynthesis - Mesoflavibacter sp. HG96
KEGG pathway mesq00401
Organism: Mesoflavibacter sp. HG96 (Prokaryotes > Bacteria > Bacteroidota > Mesoflavibacter)
Derived from the reference map by orthology, which does not show that the pathway is active here.
Only part of this genome's gene assignments is listed here.
Class: Metabolism > Biosynthesis of other secondary metabolites

Reactions
  L-Tyrosine <=> 3-(4-Hydroxyphenyl)pyruvate. L-Tyrosine + 2-Oxoglutarate <=> 3-(4-Hydroxyphenyl)pyruvate + L-Glutamate (R00734, EC 2.6.1.1, 2.6.1.9). Catalysed by aspartate aminotransferase: C7H62_0635, C7H62_1626; histidinol-phosphate aminotransferase: C7H62_2483.
  Prephenate => 3-(4-Hydroxyphenyl)pyruvate. Prephenate + NAD+ <=> 3-(4-Hydroxyphenyl)pyruvate + CO2 + NADH + H+ (R01728, EC 1.3.1.12). Catalysed by prephenate dehydrogenase: C7H62_0576.
